A KEGG organism pathway
Organism: Prevotella jejuni (Prokaryotes > Bacteria > Bacteroidota > Prevotella)
Derived from the reference map by orthology, which does not show that the pathway is active here.

Reaction sequence 1:
(1) 3-Phospho-D-glycerate => 3-Phosphonooxypyruvate. 3-Phospho-D-glycerate + NAD+ <=> 3-Phosphonooxypyruvate + NADH + H+ (R01513, EC 1.1.1.95). Catalysed by D-3-phosphoglycerate dehydrogenase / 2-oxoglutarate reductase: CRM71_10485.
(2) 3-Phosphonooxypyruvate => O-Phospho-L-serine. O-Phospho-L-serine + 2-Oxoglutarate <=> 3-Phosphonooxypyruvate + L-Glutamate (R04173, EC 2.6.1.52). Catalysed by phosphoserine aminotransferase: CRM71_10480.
(3) O-Phospho-L-serine => L-Serine. O-Phospho-L-serine + H2O <=> L-Serine + Orthophosphate (R00582, EC 3.1.3.3). Catalysed by phosphoserine phosphatase: serB (CRM71_04325).

Reaction sequence 2 (genes listed for only part of it):
(1) D-Ribulose 5-phosphate + Formaldehyde => D-arabino-Hex-3-ulose 6-phosphate. Reaction R05338. No gene is listed for this step.
(2) D-arabino-Hex-3-ulose 6-phosphate => D-Fructose 6-phosphate. Reaction R05339. No gene is listed for this step.
(3) D-Fructose 6-phosphate => D-Fructose 1,6-bisphosphate. ATP + D-Fructose 6-phosphate <=> ADP + D-Fructose 1,6-bisphosphate (R00756, EC 2.7.1.11). Catalysed by 6-phosphofructokinase 1: pfkA (CRM71_13800).
(4) D-Fructose 1,6-bisphosphate <=> D-Glyceraldehyde 3-phosphate. D-Fructose 1,6-bisphosphate <=> Glycerone phosphate + D-Glyceraldehyde 3-phosphate (R01068, EC 4.1.2.13). Catalysed by fructose-bisphosphate aldolase, class II: fba (CRM71_02050).

Further reactions:
  Glycine => L-Serine. 5,10-Methylenetetrahydrofolate + Glycine + H2O <=> Tetrahydrofolate + L-Serine (R00945, EC 2.1.2.1). Catalysed by glycine hydroxymethyltransferase: glyA (CRM71_04240).
  Hydroxypyruvate => D-Glycerate. D-Glycerate + NAD+ <=> Hydroxypyruvate + NADH + H+ (R01388, EC 1.1.1.29). Catalysed by glycerate dehydrogenase: CRM71_13325.
  2-Phospho-D-glycerate <=> Phosphoenolpyruvate. 2-Phospho-D-glycerate <=> Phosphoenolpyruvate + H2O (R00658, EC 4.2.1.11). Catalysed by enolase 1/2/3: CRM71_04125.
  Oxaloacetate => (S)-Malate. (S)-Malate + NAD+ <=> Oxaloacetate + NADH + H+ (R00342, EC 1.1.1.37). Catalysed by malate dehydrogenase: CRM71_01410.
  Acetate <=> Acetyl phosphate. ATP + Acetate <=> ADP + Acetyl phosphate (R00315, EC 2.7.2.1). Catalysed by acetate kinase: CRM71_07175.
  Acetyl phosphate <=> Acetyl-CoA. Acetyl-CoA + Orthophosphate <=> CoA + Acetyl phosphate (R00230, EC 2.3.1.8). Catalysed by phosphate acetyltransferase: pta (CRM71_07170).
  Acetate <=> Acetyl-CoA. ATP + Acetate + CoA <=> AMP + Diphosphate + Acetyl-CoA (R00235, EC 6.2.1.1). Catalysed by acetyl-CoA synthetase: CRM71_07095.
  (2R)-3-Sulfolactate => 3-Sulfopyruvate. (2R)-3-Sulfolactate + NAD+ <=> 3-Sulfopyruvate + NADH + H+ (R07136, EC 1.1.1.37). Catalysed by malate dehydrogenase: CRM71_01410.
  D-Fructose 1,6-bisphosphate => D-Fructose 6-phosphate. D-Fructose 1,6-bisphosphate + H2O <=> D-Fructose 6-phosphate + Orthophosphate (R00762, EC 3.1.3.11). Catalysed by fructose-1,6-bisphosphatase III: CRM71_15390.
  L-Serine => 5,10-Methylenetetrahydromethanopterin. L-Serine + 5,6,7,8-Tetrahydromethanopterin <=> 5,10-Methylenetetrahydromethanopterin + Glycine + H2O (R09099, EC 2.1.2.1). Catalysed by glycine hydroxymethyltransferase: glyA.
  2-Phospho-D-glycerate <=> 3-Phospho-D-glycerate (R01518, EC 5.4.2.11, 5.4.2.12). Catalysed by 2,3-bisphosphoglycerate-independent phosphoglycerate mutase: CRM71_00875; 2,3-bisphosphoglycerate-dependent phosphoglycerate mutase: CRM71_12930.

Name of this pathway: Methane metabolism - Prevotella jejuni
KEGG pathway pje00680
Class: Metabolism > Energy metabolism

Modules complete in this genome:
  Serine biosynthesis, glycerate-3P => serine (M00020)
